EMBL GEMs Actinopolymorpha cephalotaxi CPCC 202808: Galactose metabolism
Organism: Actinopolymorpha cephalotaxi CPCC 202808
3 reactions and 2 genes.
The model file names no subsystems; reactions are grouped by the subsystem or pathway that their identifiers have in BiGG, VMH, KEGG or MetaCyc, so a group may be only a fragment of its pathway.

- Alpha-D-Galactose 1-phosphate + H+ + UTP ⇌ Diphosphate + UDPgalactose in the cytosol. Galactose 1 phosphate uridylyltransferase (EC 2.7.7.64), encoded by WP_092880835.1.
- H2O + Tryptophanyl-beta-D-glucuronide → D-Glucuronate + H+ + L-Tryptophan in the cytosol. Beta-glucuronidase (tryptophanyl), encoded by WP_092885597.1.
- L-Tryptophan + UDP-D-glucuronate ⇌ UDP + Tryptophanyl-beta-D-glucuronide in the cytosol. Glucuronosyltransferase (tryptophanyl), no gene assigned.

Genes: WP_092880835.1, WP_092885597.1